A KEGG organism pathway
Organism: Phascolarctos cinereus (koala) (Eukaryotes > Animals > Mammals > other Metatheria)
Projected from a reference pathway through KEGG orthologs, so not all of it need apply to this organism.

[Interactions and regulation (reference wiring, genes placed by orthology)]
* LAMA2/LAMA1 binds DAG1.
* DAG1 binds DAG1.
* SSPN binds the complex of SGCD + SGCG/SGCZ + SGCB + SGCA/SGCE.
* The complex of SGCD + SGCG/SGCZ + SGCB + SGCA/SGCE binds DAG1.
* DMD binds DAG1.
* CAV3 binds NOS1.
* NOS1 binds the complex of SNTA1/SNTB2/SNTB1 + DTNA + DMD.
* Calcium cation activates RYR2.
* CDH2 binds CDH2.
* CTNNB1 activates TCF7 group (TCF7, TCF7L1, TCF7L2, LEF1).
* JUP activates TCF7 group.
* 110212571 [DSC2] has lost its interaction with 110212571 [DSC2].
* DSG2 has lost its interaction with DSG2.
* 110212571 [DSC2] has lost its interaction with DSG2.
* GJA1 binds GJA1.
* DSG2 has lost its interaction with 110212571 [DSC2].

[Genes]
* ITGA1 (110215414): integrin alpha-1 isoform X1 [K06480]
* ITGA2 (110215432): integrin alpha-2 isoform X1 [K06481]
* ITGA2B (110215866): integrin alpha-IIb isoform X1 [K06476]
* ITGA3 (110215841): integrin alpha-3 [K06482]
* ITGA4 (110221680): integrin alpha-4 [K06483]
* ITGA5 (110194038): integrin alpha-5 [K06484]
* ITGA6 (110211575): integrin alpha-6 isoform X1 [K06485]
* ITGA7 (110210894): LOW QUALITY PROTEIN: integrin alpha-7 [K06583]
* ITGA8 (110209198): integrin alpha-8 isoform X1 [K06584]
* ITGA9 (110203090): integrin alpha-9 [K06585]
* ITGA10 (110219961): integrin alpha-10 isoform X1 [K06586]
* ITGA11 (110205706): integrin alpha-11 isoform X1 [K06587]
* ITGAV (110201716): integrin alpha-V [K06487]
* ITGB1 (110211245): integrin beta-1 isoform X1 [K05719]
* ITGB3 (110215904): integrin beta-3 [K06493]
* ITGB4 (110219298): LOW QUALITY PROTEIN: integrin beta-4 [K06525]
* ITGB5 (110208137): integrin beta-5 [K06588]
* ITGB6 (110220737): integrin beta-6 [K06589]
* ITGB7 (110194074): LOW QUALITY PROTEIN: integrin beta-7 [K06590]
* ITGB8 (110213049): integrin beta-8 isoform X1 [K06591]
* SSPN (110193374): sarcospan [K22194]
* SGCA (110215752): alpha-sarcoglycan isoform X1 [K12565]
* SGCB (110211038): beta-sarcoglycan [K12566]
* SGCG (110215625): gamma-sarcoglycan isoform X1 [K12564]
* SGCD (110199726): delta-sarcoglycan [K12563]
* SGCE (110217631): epsilon-sarcoglycan isoform X1 [K27061]
* SGCZ (110203138): zeta-sarcoglycan isoform X1 [K27062]
* LAMA2 (110208858): laminin subunit alpha-2 isoform X1 [K05637]
* LAMA1 (110199966): LOW QUALITY PROTEIN: laminin subunit alpha-1 [K05637]
* DAG1 (110216898): dystroglycan isoform X1 [K06265]
* CAV3 (110199079): caveolin-3 [K12959]
* NOS1 (110222812): LOW QUALITY PROTEIN: nitric oxide synthase, brain [K13240; EC 1.14.13.39]
* SNTA1 (110216808): alpha-1-syntrophin isoform X1 [K24063]
* SNTB2 (110210261): beta-2-syntrophin [K24064]
* SNTB1 (110193274): beta-1-syntrophin [K24064]
* DTNA (110212517): dystrobrevin alpha isoform X1 [K26998]
* DMD (110198777): dystrophin [K10366]
* DES (110219459): desmin [K07610]
* ACTG1 (110218220): actin, cytoplasmic 2 [K05692]
* 110205635: actin, cytoplasmic 1-like [K05692]
* 110214034: LOW QUALITY PROTEIN: actin, cytoplasmic type 5-like [K05692]
* ACTB (110223114): actin, cytoplasmic 1 [K05692]
* EMD (110200366): emerin [K12569]
* LMNA (110211929): lamin [K12641]
* CTNNB1 (110209121): LOW QUALITY PROTEIN: catenin beta-1 [K02105]
* TCF7 (110211723): transcription factor 7 isoform X1 [K02620]
* TCF7L1 (110196343): transcription factor 7-like 1 isoform X1 [K04490]
* TCF7L2 (110209517): transcription factor 7-like 2 isoform X1 [K04491]
* LEF1 (110218610): lymphoid enhancer-binding factor 1 isoform X1 [K04492]
* CACNA1C (110218748): LOW QUALITY PROTEIN: voltage-dependent L-type calcium channel subunit alpha-1C [K04850]
* CACNA1D (110197022): voltage-dependent L-type calcium channel subunit alpha-1D isoform X1 [K04851]
* CACNA1F (110201034): voltage-dependent L-type calcium channel subunit alpha-1F [K04853]
* CACNA1S (110219570): voltage-dependent L-type calcium channel subunit alpha-1S [K04857]
* CACNB1 (110215900): voltage-dependent L-type calcium channel subunit beta-1 isoform X1 [K04862]
* CACNB2 (110194513): voltage-dependent L-type calcium channel subunit beta-2 isoform X1 [K04863]
* CACNB3 (110201498): LOW QUALITY PROTEIN: voltage-dependent L-type calcium channel subunit beta-3 [K04864]
* CACNB4 (110196898): voltage-dependent L-type calcium channel subunit beta-4 isoform X1 [K04865]
* CACNA2D1 (110206948): voltage-dependent calcium channel subunit alpha-2/delta-1 isoform X1 [K04858]
* CACNA2D2 (110217120): voltage-dependent calcium channel subunit alpha-2/delta-2 isoform X1 [K04859]
* CACNA2D3 (110197042): voltage-dependent calcium channel subunit alpha-2/delta-3 isoform X1 [K04860]
* CACNA2D4 (110218752): voltage-dependent calcium channel subunit alpha-2/delta-4 [K04861]
* CACNG1 (110218302): voltage-dependent calcium channel gamma-1 subunit [K04866]
* CACNG2 (110205730): voltage-dependent calcium channel gamma-2 subunit [K04867]
* CACNG3 (110214472): voltage-dependent calcium channel gamma-3 subunit [K04868]
* CACNG4 (110218341): voltage-dependent calcium channel gamma-4 subunit [K04869]
* CACNG6 (110219947): voltage-dependent calcium channel gamma-6 subunit isoform X1 [K04871]
* CACNG7 (110220167): voltage-dependent calcium channel gamma-7 subunit [K04872]
* CACNG8 (110219858): voltage-dependent calcium channel gamma-8 subunit [K04873]
* RYR2 (110217820): LOW QUALITY PROTEIN: ryanodine receptor 2 [K04962]
* ATP2A2 (110196847): LOW QUALITY PROTEIN: sarcoplasmic/endoplasmic reticulum calcium ATPase 2 [K05853; EC 7.2.2.10]
* ATP2A1 (110222056): sarcoplasmic/endoplasmic reticulum calcium ATPase 1 isoform X1 [K05853; EC 7.2.2.10]
* ATP2A3 (110193109): LOW QUALITY PROTEIN: sarcoplasmic/endoplasmic reticulum calcium ATPase 3 [K05853; EC 7.2.2.10]
* SLC8A1 (110218488): sodium/calcium exchanger 1 isoform X1 [K05849]
* SLC8A3 (110208379): sodium/calcium exchanger 3 isoform X1 [K05849]
* SLC8A2 (110202404): sodium/calcium exchanger 2 [K05849]
* CDH2 (110212534): cadherin-2 [K06736]
* JUP (110198453): LOW QUALITY PROTEIN: junction plakoglobin [K10056]
* CTNNA2 (110218426): LOW QUALITY PROTEIN: catenin alpha-2 [K05691]
* CTNNA3 (110216380): catenin alpha-3 isoform X1 [K05691]
* CTNNA1 (110220863): catenin alpha-1 [K05691]
* ACTN3 (110195404): alpha-actinin-3 isoform X1 [K21073]
* ACTN2 (110217873): alpha-actinin-2 isoform X1 [K21073]
* 110212571: LOW QUALITY PROTEIN: desmocollin-2-like [K07601]
* PKP2 (110200462): LOW QUALITY PROTEIN: plakophilin-2 [K12642]
* DSP (110224081): desmoplakin isoform X1 [K10381]
* DSG2 (110212528): desmoglein-2 isoform X1 [K07597]
* GJA1 (110208812): gap junction alpha-1 protein [K07372]

[Compounds on the reference map, across all species]
Calcium cation; Sodium cation

This pathway is Arrhythmogenic right ventricular cardiomyopathy - Phascolarctos cinereus (koala).
KEGG pathway pcw05412
Class: Human Diseases > Cardiovascular disease

Arrhythmogenic right ventricular cardiomyopathy (ARVC) is an inherited heart muscle disease that may result in arrhythmia, heart failure, and sudden death. The hallmark pathological findings are progressive myocyte loss and fibrofatty replacement, with a predilection for the right ventricle. A number of genetic studies have identified mutations in various components of the cardiac desmosome that have important roles in the pathogenesis of ARVC. Disruption of desmosomal function by defective proteins might lead to death of myocytes under mechanical stress. The myocardial injury may be accompanied by inflammation. Since regeneration of cardiac myocytes is limited, repair by fibrofatty replacement occurs. Several studies have implicated that desmosome dysfunction results in the delocalization and nuclear translocation of plakoglobin. As a result, competition between plakoglobin and beta-catenin will lead to the inhibition of Wnt/beta-catenin signaling, resulting in a shift from a myocyte fate towards an adipocyte fate of cells. The ryanodine receptor plays a crucial part in electromechanical coupling by control of release of calcium from the sarcoplasmic reticulum into the cytosol. Therefore, defects in this receptor could result in an imbalance of calcium homeostasis that might trigger cell death.

[Related pathways]
* Cardiac muscle contraction; Wnt signaling pathway; ECM-receptor interaction; Gap junction
